A KEGG organism pathway
Organism: Liolophura japonica (common chiton) (Eukaryotes > Animals > other Protostomes > Mollusks)
Derived from the reference map by orthology, which does not show that the pathway is active here.
Only part of this genome's gene assignments is listed here.

[Reaction sequence 1]
Step 1: L-Leucine <=> 4-Methyl-2-oxopentanoate. L-Leucine + 2-Oxoglutarate <=> 4-Methyl-2-oxopentanoate + L-Glutamate (R01090, EC 2.6.1.42). Catalysed by branched-chain amino acid aminotransferase: 135468612.
Step 2: 4-Methyl-2-oxopentanoate + Enzyme N6-(lipoyl)lysine => [Dihydrolipoyllysine-residue (2-methylpropanoyl)transferase] S-(3-methylbutanoyl)dihydrolipoyllysine. 4-Methyl-2-oxopentanoate + Thiamin diphosphate <=> 3-Methyl-1-hydroxybutyl-ThPP + CO2 (R07601, EC 1.2.4.4). Catalysed by 2-oxoisovalerate dehydrogenase E1 component subunit alpha: 135469395; 2-oxoisovalerate dehydrogenase E1 component subunit beta: 135468496. Then: 3-Methyl-1-hydroxybutyl-ThPP + Enzyme N6-(lipoyl)lysine <=> [Dihydrolipoyllysine-residue (2-methylpropanoyl)transferase] S-(3-methylbutanoyl)dihydrolipoyllysine + Thiamin diphosphate (R07602, EC 1.2.4.4). Catalysed by 2-oxoisovalerate dehydrogenase E1 component subunit alpha: 135469395; 2-oxoisovalerate dehydrogenase E1 component subunit beta: 135468496.
Step 3: [Dihydrolipoyllysine-residue (2-methylpropanoyl)transferase] S-(3-methylbutanoyl)dihydrolipoyllysine => 3-Methylbutanoyl-CoA + Enzyme N6-(dihydrolipoyl)lysine. 3-Methylbutanoyl-CoA + Enzyme N6-(dihydrolipoyl)lysine <=> CoA + [Dihydrolipoyllysine-residue (2-methylpropanoyl)transferase] S-(3-methylbutanoyl)dihydrolipoyllysine (R04097, EC 2.3.1.168). Catalysed by 2-oxoisovalerate dehydrogenase E2 component (dihydrolipoyl transacylase): 135469952.
Step 4: Enzyme N6-(dihydrolipoyl)lysine => Enzyme N6-(lipoyl)lysine. Enzyme N6-(dihydrolipoyl)lysine + NAD+ <=> Enzyme N6-(lipoyl)lysine + NADH + H+ (R07618, EC 1.8.1.4). Catalysed by dihydrolipoyl dehydrogenase: 135471795.
Step 5: From the product of step 3: 3-Methylbutanoyl-CoA => 3-Methylcrotonyl-CoA. 3-Methylbutanoyl-CoA + FAD <=> 3-Methylcrotonyl-CoA + FADH2 (R04095, EC 1.3.8.7). Catalysed by acyl-CoA dehydrogenase: 135480230.
Step 6: 3-Methylcrotonyl-CoA => 3-Methylglutaconyl-CoA. ATP + 3-Methylcrotonyl-CoA + HCO3- <=> ADP + Orthophosphate + 3-Methylglutaconyl-CoA (R04138, EC 6.4.1.4). Catalysed by 3-methylcrotonyl-CoA carboxylase alpha subunit: 135479351; 3-methylcrotonyl-CoA carboxylase beta subunit: 135462773.
Step 7: 3-Methylglutaconyl-CoA <=> (S)-3-Hydroxy-3-methylglutaryl-CoA. (S)-3-Hydroxy-3-methylglutaryl-CoA <=> 3-Methylglutaconyl-CoA + H2O (R02085, EC 4.2.1.18). Catalysed by methylglutaconyl-CoA hydratase: 135470053.
Step 8: (S)-3-Hydroxy-3-methylglutaryl-CoA => Acetoacetate. (S)-3-Hydroxy-3-methylglutaryl-CoA <=> Acetyl-CoA + Acetoacetate (R01360, EC 4.1.3.4). Catalysed by hydroxymethylglutaryl-CoA lyase: 135463547.

[Reaction sequence 2]
Step 1: Propanoyl-CoA => (S)-Methylmalonyl-CoA. ATP + Propanoyl-CoA + HCO3- <=> ADP + Orthophosphate + (S)-Methylmalonyl-CoA (R01859, EC 6.4.1.3). Catalysed by propionyl-CoA carboxylase alpha subunit: 135479197; propionyl-CoA carboxylase beta subunit: 135479069.
Step 2: (S)-Methylmalonyl-CoA <=> (R)-Methylmalonyl-CoA. (R)-Methylmalonyl-CoA <=> (S)-Methylmalonyl-CoA (R02765, EC 5.1.99.1). Catalysed by methylmalonyl-CoA/ethylmalonyl-CoA epimerase: 135472663.
Step 3: (R)-Methylmalonyl-CoA <=> Succinyl-CoA (R00833, EC 5.4.99.2). Catalysed by methylmalonyl-CoA mutase: 135477428.

[Further reactions]
  3-Methyl-2-oxobutanoic acid + Thiamin diphosphate => 2-Methyl-1-hydroxypropyl-ThPP. 3-Methyl-2-oxobutanoic acid + Thiamin diphosphate <=> 2-Methyl-1-hydroxypropyl-ThPP + CO2 (R07599, EC 1.2.4.4). Catalysed by 2-oxoisovalerate dehydrogenase E1 component subunit alpha: 135469395; 2-oxoisovalerate dehydrogenase E1 component subunit beta: 135468496.
  2-Methyl-1-hydroxypropyl-ThPP + Enzyme N6-(lipoyl)lysine <=> [Dihydrolipoyllysine-residue (2-methylpropanoyl)transferase] S-(2-methylpropanoyl)dihydrolipoyllysine + Thiamin diphosphate (R07600, EC 1.2.4.4). Catalysed by 2-oxoisovalerate dehydrogenase E1 component subunit alpha: 135469395; 2-oxoisovalerate dehydrogenase E1 component subunit beta: 135468496.
  (S)-3-Methyl-2-oxopentanoic acid + Thiamin diphosphate => 2-Methyl-1-hydroxybutyl-ThPP. (S)-3-Methyl-2-oxopentanoic acid + Thiamin diphosphate <=> 2-Methyl-1-hydroxybutyl-ThPP + CO2 (R07603, EC 1.2.4.4). Catalysed by 2-oxoisovalerate dehydrogenase E1 component subunit alpha: 135469395; 2-oxoisovalerate dehydrogenase E1 component subunit beta: 135468496.
  Enzyme N6-(lipoyl)lysine + 2-Methyl-1-hydroxybutyl-ThPP => [Dihydrolipoyllysine-residue (2-methylpropanoyl)transferase] S-(2-methylbutanoyl)dihydrolipoyllysine + Thiamin diphosphate. 2-Methyl-1-hydroxybutyl-ThPP + Enzyme N6-(lipoyl)lysine <=> [Dihydrolipoyllysine-residue (2-methylpropanoyl)transferase] S-(2-methylbutanoyl)dihydrolipoyllysine + Thiamin diphosphate (R07604, EC 1.2.4.4). Catalysed by 2-oxoisovalerate dehydrogenase E1 component subunit alpha: 135469395; 2-oxoisovalerate dehydrogenase E1 component subunit beta: 135468496.
  [Dihydrolipoyllysine-residue (2-methylpropanoyl)transferase] S-(2-methylbutanoyl)dihydrolipoyllysine => (S)-2-Methylbutanoyl-CoA + Enzyme N6-(dihydrolipoyl)lysine. (S)-2-Methylbutanoyl-CoA + Enzyme N6-(dihydrolipoyl)lysine <=> CoA + [Dihydrolipoyllysine-residue (2-methylpropanoyl)transferase] S-(2-methylbutanoyl)dihydrolipoyllysine (R03174, EC 2.3.1.168). Catalysed by 2-oxoisovalerate dehydrogenase E2 component (dihydrolipoyl transacylase): 135469952.
  (S)-2-Methylbutanoyl-CoA => 2-Methylbut-2-enoyl-CoA. (S)-2-Methylbutanoyl-CoA + Acceptor <=> 2-Methylbut-2-enoyl-CoA + Reduced acceptor (R03172, EC 1.3.8.1, 1.3.8.5, 1.3.8.7). Catalysed by butyryl-CoA dehydrogenase: 135479292; acyl-CoA dehydrogenase: 135480230; short-chain 2-methylacyl-CoA dehydrogenase: 135466728.
  2-Methylbut-2-enoyl-CoA => (2S,3S)-3-Hydroxy-2-methylbutanoyl-CoA. (2S,3S)-3-Hydroxy-2-methylbutanoyl-CoA <=> 2-Methylbut-2-enoyl-CoA + H2O (R04204, EC 4.2.1.17). Catalysed by enoyl-CoA hydratase: 135466780; enoyl-CoA hydratase / 3-hydroxyacyl-CoA dehydrogenase / 3,2-trans-enoyl-CoA isomerase: 135478050; enoyl-CoA hydratase / long-chain 3-hydroxyacyl-CoA dehydrogenase: 135481232.
  (2S,3S)-3-Hydroxy-2-methylbutanoyl-CoA <=> 2-Methylacetoacetyl-CoA. (2S,3S)-3-Hydroxy-2-methylbutanoyl-CoA + NAD+ <=> 2-Methylacetoacetyl-CoA + NADH + H+ (R04203, EC 1.1.1.178, 1.1.1.35). Catalysed by 3-hydroxyacyl-CoA dehydrogenase: 135461306; enoyl-CoA hydratase / 3-hydroxyacyl-CoA dehydrogenase / 3,2-trans-enoyl-CoA isomerase: 135478050; 3-hydroxyacyl-CoA dehydrogenase / 3-hydroxy-2-methylbutyryl-CoA dehydrogenase: 135471157.
  2-Methylacetoacetyl-CoA => Propanoyl-CoA + Acetyl-CoA. Propanoyl-CoA + Acetyl-CoA <=> CoA + 2-Methylacetoacetyl-CoA (R00927, EC 2.3.1.16). Catalysed by acetyl-CoA acyltransferase 2: 135466545; acetyl-CoA acyltransferase: 135470025; acetyl-CoA acyltransferase 1: 135477606.
  Acetyl-CoA <=> Acetoacetyl-CoA. 2 Acetyl-CoA <=> CoA + Acetoacetyl-CoA (R00238, EC 2.3.1.16, 2.3.1.9). Catalysed by acetyl-CoA C-acetyltransferase: 135468708, 135482399; acetyl-CoA acyltransferase 2: 135466545; acetyl-CoA acyltransferase: 135470025; acetyl-CoA acyltransferase 1: 135477606.
  [Dihydrolipoyllysine-residue (2-methylpropanoyl)transferase] S-(2-methylpropanoyl)dihydrolipoyllysine => 2-Methylpropanoyl-CoA + Enzyme N6-(dihydrolipoyl)lysine. 2-Methylpropanoyl-CoA + Enzyme N6-(dihydrolipoyl)lysine <=> CoA + [Dihydrolipoyllysine-residue (2-methylpropanoyl)transferase] S-(2-methylpropanoyl)dihydrolipoyllysine (R02662, EC 2.3.1.168). Catalysed by 2-oxoisovalerate dehydrogenase E2 component (dihydrolipoyl transacylase): 135469952.
  2-Methylpropanoyl-CoA => 2-Methylprop-2-enoyl-CoA. 2-Methylpropanoyl-CoA + Acceptor <=> 2-Methylprop-2-enoyl-CoA + Reduced acceptor (R02661, EC 1.3.8.1, 1.3.8.5, 1.3.8.7, 1.3.99.-). Catalysed by butyryl-CoA dehydrogenase: 135479292; acyl-CoA dehydrogenase: 135480230; short-chain 2-methylacyl-CoA dehydrogenase: 135466728; isobutyryl-CoA dehydrogenase: 135481837.
  2-Methylprop-2-enoyl-CoA => (S)-3-Hydroxyisobutyryl-CoA. 2-Methylprop-2-enoyl-CoA + H2O <=> (S)-3-Hydroxyisobutyryl-CoA (R04224, EC 4.2.1.17). Catalysed by enoyl-CoA hydratase: 135466780; enoyl-CoA hydratase / 3-hydroxyacyl-CoA dehydrogenase / 3,2-trans-enoyl-CoA isomerase: 135478050; enoyl-CoA hydratase / long-chain 3-hydroxyacyl-CoA dehydrogenase: 135481232.
  (S)-3-Hydroxyisobutyryl-CoA => (S)-3-Hydroxyisobutyrate. (S)-3-Hydroxyisobutyryl-CoA + H2O <=> CoA + (S)-3-Hydroxyisobutyrate (R05064, EC 3.1.2.4). Catalysed by 3-hydroxyisobutyryl-CoA hydrolase: 135461798.
  (S)-3-Hydroxyisobutyrate <=> (S)-Methylmalonate semialdehyde. (S)-3-Hydroxyisobutyrate + NAD+ <=> (S)-Methylmalonate semialdehyde + NADH + H+ (R05066, EC 1.1.1.31). Catalysed by 3-hydroxyisobutyrate dehydrogenase: 135479203.
  (S)-Methylmalonate semialdehyde => Methylmalonate. (S)-Methylmalonate semialdehyde + NAD+ + H2O <=> Methylmalonate + NADH + H+ (R03869, EC 1.2.1.3). Catalysed by aldehyde dehydrogenase (NAD+): 135474056, 135479610, 135480252; aldehyde dehydrogenase family 9 member A1: 135477483; aldehyde dehydrogenase family 7 member A1: 135472234.
  Methylmalonate => (R)-Methylmalonyl-CoA. Methylmalonate + CoA + ATP <=> (R)-Methylmalonyl-CoA + AMP + Diphosphate (R03383, EC 6.2.1.-). Catalysed by malonyl-CoA/methylmalonyl-CoA synthetase: 135475483.
  3-Methylcrotonyl-CoA <=> 3-Hydroxyisovaleryl-CoA. 3-Hydroxyisovaleryl-CoA <=> 3-Methylcrotonyl-CoA + H2O (R04137, EC 4.2.1.17). Catalysed by enoyl-CoA hydratase: 135466780; enoyl-CoA hydratase / 3-hydroxyacyl-CoA dehydrogenase / 3,2-trans-enoyl-CoA isomerase: 135478050; enoyl-CoA hydratase / long-chain 3-hydroxyacyl-CoA dehydrogenase: 135481232.
  Acetoacetate <=> Acetoacetyl-CoA. Succinyl-CoA + Acetoacetate <=> Succinate + Acetoacetyl-CoA (R00410, EC 2.8.3.5). Catalysed by 3-oxoacid CoA-transferase: 135471978.
  Acetoacetate => Acetoacetyl-CoA. ATP + Acetoacetate + CoA <=> AMP + Diphosphate + Acetoacetyl-CoA (R01357, EC 6.2.1.16). Catalysed by acetoacetyl-CoA synthetase: 135476134.
  L-Valine <=> 3-Methyl-2-oxobutanoic acid. L-Valine + 2-Oxoglutarate <=> 3-Methyl-2-oxobutanoic acid + L-Glutamate (R01214, EC 2.6.1.42). Catalysed by branched-chain amino acid aminotransferase: 135468612.
  (R)-3-Amino-2-methylpropanoate <=> 2-Methyl-3-oxopropanoate. (R)-3-Amino-2-methylpropanoate + Pyruvate <=> 2-Methyl-3-oxopropanoate + L-Alanine (R02050, EC 2.6.1.40). Catalysed by alanine-glyoxylate transaminase / (R)-3-amino-2-methylpropionate-pyruvate transaminase: 135465659.
  2-Methyl-3-oxopropanoate => Propanoyl-CoA. 2-Methyl-3-oxopropanoate + CoA + NAD+ <=> Propanoyl-CoA + CO2 + NADH + H+ (R00922, EC 1.2.1.27). Catalysed by malonate-semialdehyde dehydrogenase (acetylating) / methylmalonate-semialdehyde dehydrogenase: 135466156.
  L-Isoleucine => (S)-3-Methyl-2-oxopentanoic acid. L-Isoleucine + H2O + Oxygen <=> (S)-3-Methyl-2-oxopentanoic acid + Ammonia + Hydrogen peroxide (R02197, EC 1.4.3.2). Catalysed by L-amino-acid oxidase: 135478017.
  L-Isoleucine <=> (S)-3-Methyl-2-oxopentanoic acid. L-Isoleucine + 2-Oxoglutarate <=> (S)-3-Methyl-2-oxopentanoic acid + L-Glutamate (R02199, EC 2.6.1.42). Catalysed by branched-chain amino acid aminotransferase: 135468612.
  L-3-Aminoisobutanoate <=> (S)-Methylmalonate semialdehyde. L-3-Aminoisobutanoate + 2-Oxoglutarate <=> (S)-Methylmalonate semialdehyde + L-Glutamate (R04188, EC 2.6.1.22). Catalysed by 4-aminobutyrate aminotransferase / (S)-3-amino-2-methylpropionate transaminase: 135468025.

The pathway described above: Valine, leucine and isoleucine degradation - Liolophura japonica (common chiton)
KEGG pathway ljp00280
Class: Metabolism > Amino acid metabolism

[Modules complete in this genome]
  Leucine degradation, leucine => acetoacetate + acetyl-CoA (M00036)
  Propanoyl-CoA metabolism, propanoyl-CoA => succinyl-CoA (M00741)
